Pathway: Other glycan degradation - Penicillium rubens
KEGG pathway pcs00511
Organism: Penicillium rubens (Eukaryotes > Fungi > Ascomycetes > Eurotiomycetes)
Genes are placed on KEGG's reference pathway by orthology. The organism may not use every step.
Class: Metabolism > Glycan biosynthesis and metabolism

Genes:
N7525_006168: uncharacterized protein [K01186; EC 3.2.1.18]
N7525_004919: uncharacterized protein [K01190; EC 3.2.1.23]
N7525_009079: uncharacterized protein [K01191; EC 3.2.1.24]
N7525_007929: uncharacterized protein [K01192; EC 3.2.1.25]
N7525_011093: uncharacterized protein [K01192; EC 3.2.1.25]
N7525_003922: uncharacterized protein [K12373; EC 3.2.1.52]
N7525_009430: beta-N-acetylhexosaminidase hex-Penicillium chrysogenum [K12373; EC 3.2.1.52]
